# Selenocompound metabolism - Stenotrophomonas maltophilia K279a
KEGG pathway sml00450
Organism: Stenotrophomonas maltophilia K279a (Prokaryotes > Bacteria > other Gammaproteobacteria > Stenotrophomonas)
Projected from a reference pathway through KEGG orthologs, so not all of it need apply to this organism.
Class: Metabolism > Metabolism of other amino acids

Reactions
- L-Selenocysteine => L-Alanine + Hydrogen selenide. L-Selenocysteine + Reduced acceptor <=> Hydrogen selenide + L-Alanine + Acceptor (R03599, EC 4.4.1.16). Catalysed by cysteine desulfurase / selenocysteine lyase: Smlt1153.
- Hydrogen selenide => Selenophosphoric acid. ATP + Hydrogen selenide + H2O <=> AMP + Selenophosphoric acid + Orthophosphate (R03595, EC 2.7.9.3). Catalysed by selenide, water dikinase: selD (Smlt3851).
- L-Seryl-tRNA(Sec) + Selenophosphoric acid => L-Selenocysteinyl-tRNA(Sec). L-Seryl-tRNA(Sec) + Selenophosphoric acid <=> L-Selenocysteinyl-tRNA(Sec) + Orthophosphate (R08219, EC 2.9.1.1). Catalysed by L-seryl-tRNA(Ser) seleniumtransferase: selA (Smlt3849).
- Se-Methyl-L-selenocysteine => Methaneselenol. Se-Methyl-L-selenocysteine + H2O <=> Pyruvate + Ammonia + Methaneselenol (R09366, EC 4.4.1.1). Catalysed by cystathionine gamma-lyase: mtcC (Smlt0617).
- L-Selenocysteine => L-Selenocystathionine. O-Phosphorylhomoserine + L-Selenocysteine <=> L-Selenocystathionine + Orthophosphate (R04944, EC 2.5.1.48). Catalysed by cystathionine gamma-synthase: metB (Smlt3634).
- Selenohomocysteine => L-Selenomethionine. Selenohomocysteine + 5-Methyltetrahydropteroyltri-L-glutamate <=> L-Selenomethionine + Tetrahydropteroyltri-L-glutamate (R09365, EC 2.1.1.13, 2.1.1.14). Catalysed by 5-methyltetrahydrofolate--homocysteine methyltransferase: metH2 (Smlt3176), metH1 (Smlt3177); 5-methyltetrahydropteroyltriglutamate--homocysteine methyltransferase: metE (Smlt2586).
- L-Selenomethionine => Methaneselenol. L-Selenomethionine + H2O <=> Methaneselenol + Ammonia + 2-Oxobutanoate (R04770, EC 4.4.1.1). Catalysed by cystathionine gamma-lyase: mtcC.
- L-Selenomethionine => Selenomethionyl-tRNA(Met). ATP + L-Selenomethionine + tRNA(Met) <=> AMP + Diphosphate + Selenomethionyl-tRNA(Met) (R04773, EC 6.1.1.10). Catalysed by methionyl-tRNA synthetase: metG (Smlt3498).
- L-Selenocysteine => L-Selenocystathionine. O-Succinyl-L-homoserine + L-Selenocysteine <=> L-Selenocystathionine + Succinate (R04946, EC 2.5.1.48). Catalysed by cystathionine gamma-synthase: metB.
- Selenite => Hydrogen selenide. Hydrogen selenide + 3 NADP+ + 3 H2O <=> Selenite + 3 NADPH + 5 H+ (R03596, EC 1.8.1.9). Catalysed by thioredoxin reductase (NADPH): trxB (Smlt2426), trxB (Smlt2343).
- Methylselenic acid => Methaneselenol. 2 NADPH + 2 H+ + Methylselenic acid <=> 2 NADP+ + 2 H2O + Methaneselenol (R09372, EC 1.8.1.9). Catalysed by thioredoxin reductase (NADPH): trxB.

Compounds on the reference map, across all species
Protein; L-Alanine; Hydrogen selenide; Dimethyl selenide; Selenophosphoric acid; L-Selenomethionine; Selenomethionyl-tRNA(Met); Selenite; Adenylyl selenate; L-Selenocysteine; Se-Methyl-L-selenocysteine; Se-Methylselenomethionine; gamma-Glutamyl-Se-methylselenocysteine; Selenate; Selenohomocysteine; L-Selenocystathionine; Methaneselenol; L-Seryl-tRNA(Sec); L-Selenocysteinyl-tRNA(Sec); O-Phosphoseryl-tRNA(Sec); Selenodiglutathione; Glutathioselenol; Trimethylselenonium; 1-Methylseleno-N-acetyl-D-galactosamine; Methylselenic acid; Methylselenopyruvate; Methylselenocysteine Se-oxide
